L-valine biosynthesis in Acidobacterium capsulatum ATCC 51196

Class: Amino-acid biosynthesis. Proteins placed by automatic annotation (unreviewed entries).

Sub-pathway: L-valine from pyruvate
Step 1 of 4: acetolactate synthase (EC 2.2.1.6). Genes: ilvN (ACP_3465, C1F6Z6), ivlB2 (ACP_3466, C1F6Z7)
  2 pyruvate + H(+) = (2S)-2-acetolactate + CO2 [RHEA:25249]
Step 3 of 4: dihydroxy-acid dehydratase (EC 4.2.1.9). Genes: ilvD (ACP_3467, C1F6Z8)
  (2R)-2,3-dihydroxy-3-methylbutanoate = 3-methyl-2-oxobutanoate + H2O [RHEA:24809]
  (2R,3R)-2,3-dihydroxy-3-methylpentanoate = (S)-3-methyl-2-oxopentanoate + H2O [RHEA:27694]
Step 4 of 4: branched-chain-amino-acid transaminase (EC 2.6.1.42). Genes: ilvE (ACP_2474, C1F1G6)
  L-leucine + 2-oxoglutarate = 4-methyl-2-oxopentanoate + L-glutamate [RHEA:18321]
  L-isoleucine + 2-oxoglutarate = (S)-3-methyl-2-oxopentanoate + L-glutamate [RHEA:24801]
  L-valine + 2-oxoglutarate = 3-methyl-2-oxobutanoate + L-glutamate [RHEA:24813]
